One subsystem of EMBL GEMs Salinicoccus halodurans H3B36, a genome-scale metabolic model of Salinicoccus halodurans H3B36: 13 reactions and 16 genes.
The model file names no subsystems; reactions are grouped by the subsystem or pathway that their identifiers have in BiGG, VMH, KEGG or MetaCyc, so a group may be only a fragment of its pathway.

1. Aspartate kinase, EC 2.7.2.4
   L-Aspartate + ATP ⇌ 4-Phospho-L-aspartate + ADP  (cytosol)
   Genes: WP_046790111.1 or WP_046790326.1

2. Aspartate-semialdehyde dehydrogenase, EC 1.2.1.11
   L-Aspartate 4-semialdehyde + NADP+ + Phosphate ⇌ 4-Phospho-L-aspartate + H+ + NADPH  (cytosol)
   Genes: WP_046790325.1

3. Homoserine dehydrogenase (NADPH), EC 1.1.1.3
   L-Homoserine + NADP+ ⇌ L-Aspartate 4-semialdehyde + H+ + NADPH  (cytosol)
   Genes: WP_046790112.1

4. Dihydrodipicolinate synthase
   L-Aspartate 4-semialdehyde + Pyruvate → 2,3-Dihydrodipicolinate + H+ + 2 H2O  (cytosol)
   Genes: WP_046790324.1 or WP_046791128.1

5. Dihydrodipicolinate reductase (NADPH), EC 1.3.1.26
   2,3-Dihydrodipicolinate + H+ + NADPH → NADP+ + 2,3,4,5-Tetrahydrodipicolinate  (cytosol)
   Genes: WP_046790323.1

6. Tetrahydrodipicolinate succinylase, EC 2.3.1.117
   H2O + Succinyl-CoA + 2,3,4,5-Tetrahydrodipicolinate → CoA + N-Succinyl-2-L-amino-6-oxoheptanedioate  (cytosol)
   Genes: WP_046790322.1

7. Succinyldiaminopimelate transaminase, EC 2.6.1.17
   2-Oxoglutarate + N-Succinyl-LL-2,6-diaminoheptanedioate ⇌ L-Glutamate + N-Succinyl-2-L-amino-6-oxoheptanedioate  (cytosol)
   Genes: WP_046790066.1

8. Homoserine kinase, EC 2.7.1.39
   ATP + L-Homoserine → ADP + H+ + O-Phospho-L-homoserine  (cytosol)
   Genes: WP_046790113.1

9. Threonine synthase, EC 4.2.3.1
   H2O + O-Phospho-L-homoserine → Phosphate + L-Threonine  (cytosol)
   Genes: WP_046789466.1 or WP_046791470.1

10. Succinyl-diaminopimelate desuccinylase, EC 3.5.1.18
   H2O + N-Succinyl-LL-2,6-diaminoheptanedioate → LL-2,6-Diaminoheptanedioate + Succinate  (cytosol)
   Genes: WP_046790497.1

11. Diaminopimelate epimerase, EC 5.1.1.7
   LL-2,6-Diaminoheptanedioate ⇌ Meso-2,6-Diaminoheptanedioate  (cytosol)
   Genes: WP_046791131.1

12. Diaminopimelate decarboxylase, EC 4.1.1.20
   Meso-2,6-Diaminoheptanedioate + H+ → CO2 + L-Lysine  (cytosol)
   Genes: WP_046790319.1

13. Lysine decarboxylase, EC 4.1.1.18
   H+ + L-Lysine → 1,5-Diaminopentane + CO2  (cytosol)
   Genes: WP_046791345.1

Genes: WP_046790325.1, WP_046790111.1, WP_046790326.1, WP_046790319.1, WP_046791131.1, WP_046790323.1, WP_046790324.1, WP_046791128.1, WP_046790112.1, WP_046790113.1, WP_046791345.1, WP_046790497.1, WP_046790066.1, WP_046790322.1, WP_046789466.1, WP_046791470.1

Subsystem: Threonine and Lysine Metabolism